Drd3
Organism: Mus musculus (translated from human by orthology)
Identifier: P30728
Protein name: Dopamine receptor D3

Regulation collected from pathway and interaction resources:
1. Flna acts on Drd3 [Cellinker, DIP, HINT, HPRD, Lit-BM-17, MPPI; PMID 17215244, 11320256, 10692483, 11911837]
2. Signalling regulators without a cited paper, each acts on Drd3: Camk2a [iPTMnet]
3. Signalling regulators without a cited paper, each activates Drd3: Comt [Wang]; Th [HPMR, Wang]
4. Nr1d1 (Nuclear receptor subfamily 1 group D member 1) represses transcription of Drd3 [ExTRI, NTNU.Curated; PMID 23429911]
5. Rora (Nuclear receptor ROR-alpha) induces transcription of Drd3 [ExTRI, NTNU.Curated; PMID 23429911]
6. Binding partners, no direction known: Clic6 [HPRD, Lit-BM-17; PMID 14499480]; Epb41l2 [HPRD, SPIKE; PMID 12181426, 16713569]